Terpenoid backbone biosynthesis in Lachnospiraceae nov ERR1022308
Subsystem of AGORA2 Lachnospiraceae nov ERR1022308, a genome-scale metabolic model of Lachnospiraceae nov ERR1022308, version 2.01. It holds 14 reactions and 9 genes.
Reactions are grouped by the subsystem they have in other AGORA2 strains.

reaction | equation | compartment | EC | gene rule | PMID
DXPS: 1-deoxy-D-xylulose 5-phosphate synthase | Glyceraldehyde 3-phosphate + H+ + Pyruvate → CO2 + 1-deoxy-D-xylulose 5-phosphate | cytoplasm | 4.1.3.37 | ERR1022308.contigs.RAST.CDS.2753 | -
DXPRIr: 1-deoxy-D-xylulose reductoisomerase, reversible | 1-deoxy-D-xylulose 5-phosphate + H+ + NADPH ⇌ 2-C-methyl-D-erythritol 4-phosphate + NADP+ | cytoplasm | 1.1.1.267 | ERR1022308.contigs.RAST.CDS.5763 | -
MEPCT: 2-C-methyl-D-erythritol 4-phosphate cytidylyltransferase | 2-C-methyl-D-erythritol 4-phosphate + CTP + H+ → 4-(cytidine 5-diphospho)-2-C-methyl-D-erythritol + Diphosphate | cytoplasm | 2.7.7.60 | ERR1022308.contigs.RAST.CDS.4944 | -
CDPMEK: 4-(cytidine 5-diphospho)-2-C-methyl-D-erythritol kinase | 4-(cytidine 5-diphospho)-2-C-methyl-D-erythritol + ATP → 2-phospho-4-(cytidine 5-diphospho)-2-C-methyl-D-erythritol + ADP + H+ | cytoplasm | 2.7.1.148 | ERR1022308.contigs.RAST.CDS.5353 | -
MECDPS: 2-C-methyl-D-erythritol 2,4-cyclodiphosphate synthase | 2-phospho-4-(cytidine 5-diphospho)-2-C-methyl-D-erythritol → 2-C-methyl-D-erythritol 2,4-cyclodiphosphate + CMP | cytoplasm | 4.6.1.12 | ERR1022308.contigs.RAST.CDS.85 | -
MECDPDH2: 2C-methyl-D-erythritol 2,4 cyclodiphosphate dehydratase | 2-C-methyl-D-erythritol 2,4-cyclodiphosphate + NADH → 1-hydroxy-2-methyl-2-(E)-butenyl 4-diphosphate + H2O + NAD+ | cytoplasm | 1.17.7.1 | ERR1022308.contigs.RAST.CDS.5765 | -
DMPPS: 1-hydroxy-2-methyl-2-(E)-butenyl 4-diphosphate reductase (dmpp) | 1-hydroxy-2-methyl-2-(E)-butenyl 4-diphosphate + H+ + NADH → Dimethylallyl diphosphate + H2O + NAD+ | cytoplasm | 1.17.1.2 | ERR1022308.contigs.RAST.CDS.3492 or ERR1022308.contigs.RAST.CDS.3493 | -
DMPPS2r: 4-hydroxy-3-methylbut-2-enyl diphosphate reductase (NADP), reversible | 1-hydroxy-2-methyl-2-(E)-butenyl 4-diphosphate + H+ + NADPH ⇌ Dimethylallyl diphosphate + H2O + NADP+ | cytoplasm | 1.17.1.2 | ERR1022308.contigs.RAST.CDS.3492 or ERR1022308.contigs.RAST.CDS.3493 | -
IPDPS: 1-hydroxy-2-methyl-2-(E)-butenyl 4-diphosphate reductase (ipdp) | 1-hydroxy-2-methyl-2-(E)-butenyl 4-diphosphate + H+ + NADH → H2O + Isopentenyl diphosphate + NAD+ | cytoplasm | 1.17.1.2 | ERR1022308.contigs.RAST.CDS.3493 or ERR1022308.contigs.RAST.CDS.3492 | -
GGTT: geranylgeranyltranstransferase | 2-trans,6-trans,10-trans-geranylgeranyl diphosphate(3-) + Isopentenyl diphosphate → all-trans-Pentaprenyl diphosphate + Diphosphate | cytoplasm | 2.5.1.81 | ERR1022308.contigs.RAST.CDS.6142 | -
PPTT: trans-pentaprenyltranstransferase | Isopentenyl diphosphate + all-trans-Pentaprenyl diphosphate → all-trans-Hexaprenyl diphosphate + Diphosphate | cytoplasm | 2.5.1.90 | ERR1022308.contigs.RAST.CDS.6142 | -
HEXTT: trans-hexaprenyltranstransferase | all-trans-Hexaprenyl diphosphate + Isopentenyl diphosphate → all-trans-Heptaprenyl diphosphate + Diphosphate | cytoplasm | 2.5.1.30 | ERR1022308.contigs.RAST.CDS.6142 and unknown gene | -
HETT: all-trans-Heptaprenyltransferase | all-trans-Heptaprenyl diphosphate + Isopentenyl diphosphate → all-trans-Octaprenyl diphosphate + Diphosphate | cytoplasm | 2.5.1.90 | - | -
IPDPS2: isopentenyl-diphosphateNAD(P)+ oxidoreductase | 1-hydroxy-2-methyl-2-(E)-butenyl 4-diphosphate + H+ + NADPH → H2O + Isopentenyl diphosphate + NADP+ | cytoplasm | 1.17.1.2 | ERR1022308.contigs.RAST.CDS.3493 or ERR1022308.contigs.RAST.CDS.3492 | -